Pathway: Cyanoamino acid metabolism - Anabaena sp. WA102
KEGG pathway awa00460
Organism: Anabaena sp. WA102 (Prokaryotes > Bacteria > Cyanobacteriota > Anabaena)
The steps and any description are KEGG's general ones. This genome's genes are matched to them by orthology.
Class: Metabolism > Metabolism of other amino acids

[Reactions]
* L-Asparagine => L-Aspartate. L-Asparagine + H2O <=> L-Aspartate + Ammonia (R00485, EC 3.5.1.1). Catalysed by L-asparaginase: AA650_17360; L-asparaginase / beta-aspartyl-peptidase: AA650_01195.
* Glycine <=> L-Serine. 5,10-Methylenetetrahydrofolate + Glycine + H2O <=> Tetrahydrofolate + L-Serine (R00945, EC 2.1.2.1). Catalysed by glycine hydroxymethyltransferase: glyA (AA650_21875).

[Compounds on the reference map, across all species]
Ammonia; Glycine; L-Aspartate; L-Serine; L-Phenylalanine; L-Tyrosine; L-Cysteine; L-Asparagine; L-Valine; Glutamate; L-Isoleucine; Formamide; Mandelonitrile; Prunasin; Hydrogen cyanide; Alanine; Linamarin; 3-Cyano-L-alanine; Acetone cyanohydrin; N-Hydroxy-L-tyrosine; (E)-2-Methylpropanal oxime; (S)-4-Hydroxymandelonitrile; (E)-4-Hydroxyphenylacetaldoxime; Dhurrin; 3-Aminopropiononitrile; gamma-Glutamyl-beta-cyanoalanine; alpha-Aminopropiononitrile; gamma-Amino-gamma-cyanobutanoate; gamma-Glutamyl-beta-aminopropiononitrile; Amygdalin; Lotaustralin; N,N-Dihydroxy-L-tyrosine; Phenylacetonitrile; (Z)-Phenylacetaldehyde oxime; (2R)-2-Hydroxy-2-methylbutanenitrile; (E)-2-Methylbutanal oxime; N-Hydroxy-L-phenylalanine; (E)-Phenylacetaldoxime; N,N-Dihydroxy-L-phenylalanine; N-Hydroxy-L-isoleucine; N,N-Dihydroxy-L-isoleucine; (Z)-2-Methylbutanal oxime; N-Hydroxy-L-valine; N,N-Dihydroxy-L-valine; (Z)-2-Methylpropanal oxime

[Related pathways]
* Alanine, aspartate and glutamate metabolism; Glycine, serine and threonine metabolism; Cysteine and methionine metabolism; Valine, leucine and isoleucine biosynthesis; Tyrosine metabolism; Phenylalanine metabolism; beta-Alanine metabolism; Selenocompound metabolism; D-Amino acid metabolism; Glutathione metabolism; Nitrogen metabolism
